A KEGG organism pathway
Organism: Thermogutta terrifontis (Prokaryotes > Bacteria > Planctomycetota > Thermogutta)
Genes are placed on KEGG's reference pathway by orthology. The organism may not use every step.

Reactions
  D-Glucose 1-phosphate => dTDP-glucose. dTTP + D-Glucose 1-phosphate <=> Diphosphate + dTDP-glucose (R02328, EC 2.7.7.24). Catalysed by glucose-1-phosphate thymidylyltransferase: THTE_2683, THTE_3010.
  dTDP-glucose => dTDP-4-oxo-6-deoxy-D-glucose. dTDP-glucose <=> dTDP-4-oxo-6-deoxy-D-glucose + H2O (R06513, EC 4.2.1.46). Catalysed by dTDP-glucose 4,6-dehydratase: THTE_3009.

The pathway described above: Acarbose and validamycin biosynthesis - Thermogutta terrifontis
KEGG pathway ttf00525
Class: Metabolism > Biosynthesis of other secondary metabolites
